Organism: Candidatus Blochmanniella vafra str. BVAF. Proteins placed by automatic annotation (unreviewed entries).

Sub-pathway: carbamoyl phosphate from bicarbonate
Step 1 of 1: carbamoyl-phosphate synthase (glutamine-hydrolyzing) (EC 6.3.5.5). Genes: carA (BVAF_123, E8Q5N3)
  hydrogencarbonate + L-glutamine + 2 ATP + H2O = carbamoyl phosphate + L-glutamate + 2 ADP + phosphate + 2 H(+) [RHEA:18633]
  L-glutamine + H2O = L-glutamate + NH4(+) [RHEA:15889]
Step 1 of 1: carbamoyl-phosphate synthase (glutamine-hydrolyzing) (EC 6.3.5.5); carbamoyl-phosphate synthase (ammonia) (EC 6.3.4.16). Genes: carB (BVAF_124, E8Q5N4)
  hydrogencarbonate + L-glutamine + 2 ATP + H2O = carbamoyl phosphate + L-glutamate + 2 ADP + phosphate + 2 H(+) [RHEA:18633]
  hydrogencarbonate + NH4(+) + 2 ATP = carbamoyl phosphate + 2 ADP + phosphate + 2 H(+) [RHEA:18029]

Pathway: L-arginine biosynthesis (amino-acid biosynthesis) in Candidatus Blochmanniella vafra str. BVAF.
